A KEGG organism pathway
Organism: Dinoroseobacter shibae (Prokaryotes > Bacteria > Alphaproteobacteria > Dinoroseobacter)
The steps and any description are KEGG's general ones. This genome's genes are matched to them by orthology.

Reaction sequence 1:
1. L-Aspartate => 4-Phospho-L-aspartate. ATP + L-Aspartate <=> ADP + 4-Phospho-L-aspartate (R00480, EC 2.7.2.4). Catalysed by aspartate kinase: lysC (Dshi_2061).
2. 4-Phospho-L-aspartate => L-Aspartate 4-semialdehyde. L-Aspartate 4-semialdehyde + Orthophosphate + NADP+ <=> 4-Phospho-L-aspartate + NADPH + H+ (R02291, EC 1.2.1.11). Catalysed by aspartate-semialdehyde dehydrogenase: asd (Dshi_3240).
3. L-Aspartate 4-semialdehyde => (2S,4S)-4-Hydroxy-2,3,4,5-tetrahydrodipicolinate. L-Aspartate 4-semialdehyde + Pyruvate <=> (2S,4S)-4-Hydroxy-2,3,4,5-tetrahydrodipicolinate + H2O (R10147, EC 4.3.3.7). Catalysed by 4-hydroxy-tetrahydrodipicolinate synthase: dapA (Dshi_0149).
4. (2S,4S)-4-Hydroxy-2,3,4,5-tetrahydrodipicolinate => 2,3,4,5-Tetrahydrodipicolinate. 2,3,4,5-Tetrahydrodipicolinate + NAD+ + H2O <=> (2S,4S)-4-Hydroxy-2,3,4,5-tetrahydrodipicolinate + NADH + H+ (R04198, EC 1.17.1.8). Catalysed by 4-hydroxy-tetrahydrodipicolinate reductase: dapB (Dshi_3040). Alternatively: 2,3,4,5-Tetrahydrodipicolinate + NADP+ + H2O <=> (2S,4S)-4-Hydroxy-2,3,4,5-tetrahydrodipicolinate + NADPH + H+ (R04199, EC 1.17.1.8). Catalysed by 4-hydroxy-tetrahydrodipicolinate reductase: dapB.
5. 2,3,4,5-Tetrahydrodipicolinate => N-Succinyl-2-L-amino-6-oxoheptanedioate. Succinyl-CoA + 2,3,4,5-Tetrahydrodipicolinate + H2O <=> CoA + N-Succinyl-2-L-amino-6-oxoheptanedioate (R04365, EC 2.3.1.117). Catalysed by 2,3,4,5-tetrahydropyridine-2,6-dicarboxylate N-succinyltransferase: dapD (Dshi_0006).
6. N-Succinyl-2-L-amino-6-oxoheptanedioate <=> N-Succinyl-LL-2,6-diaminoheptanedioate. N-Succinyl-LL-2,6-diaminoheptanedioate + 2-Oxoglutarate <=> N-Succinyl-2-L-amino-6-oxoheptanedioate + L-Glutamate (R04475, EC 2.6.1.17). Catalysed by acetylornithine/N-succinyldiaminopimelate aminotransferase: argD (Dshi_0798).
7. N-Succinyl-LL-2,6-diaminoheptanedioate => LL-2,6-Diaminoheptanedioate. N-Succinyl-LL-2,6-diaminoheptanedioate + H2O <=> Succinate + LL-2,6-Diaminoheptanedioate (R02734, EC 3.5.1.18). Catalysed by succinyl-diaminopimelate desuccinylase: dapE2 (Dshi_3020), dapE1 (Dshi_0012).
8. LL-2,6-Diaminoheptanedioate <=> meso-2,6-Diaminoheptanedioate (R02735, EC 5.1.1.7). Catalysed by diaminopimelate epimerase: dapF (Dshi_3228).
9. meso-2,6-Diaminoheptanedioate => L-Lysine. meso-2,6-Diaminoheptanedioate <=> L-Lysine + CO2 (R00451, EC 4.1.1.20). Catalysed by diaminopimelate decarboxylase: lysA (Dshi_3059).

Further reactions:
meso-2,6-Diaminoheptanedioate => UDP-N-acetylmuramoyl-L-alanyl-gamma-D-glutamyl-meso-2,6-diaminopimelate. ATP + UDP-N-acetylmuramoyl-L-alanyl-D-glutamate + meso-2,6-Diaminoheptanedioate <=> ADP + Orthophosphate + UDP-N-acetylmuramoyl-L-alanyl-gamma-D-glutamyl-meso-2,6-diaminopimelate (R02788, EC 6.3.2.13). Catalysed by UDP-N-acetylmuramoyl-L-alanyl-D-glutamate--2,6-diaminopimelate ligase: murE (Dshi_2471).
UDP-N-acetylmuramoyl-L-alanyl-gamma-D-glutamyl-meso-2,6-diaminopimelate => UDP-N-acetylmuramoyl-L-alanyl-D-glutamyl-6-carboxy-L-lysyl-D-alanyl-D-alanine. ATP + UDP-N-acetylmuramoyl-L-alanyl-gamma-D-glutamyl-meso-2,6-diaminopimelate + D-Alanyl-D-alanine <=> ADP + Orthophosphate + UDP-N-acetylmuramoyl-L-alanyl-D-glutamyl-6-carboxy-L-lysyl-D-alanyl-D-alanine (R04617, EC 6.3.2.10). Catalysed by UDP-N-acetylmuramoyl-tripeptide--D-alanyl-D-alanine ligase: murF (Dshi_2470).
L-Homoserine <=> L-Aspartate 4-semialdehyde. L-Homoserine + NAD+ <=> L-Aspartate 4-semialdehyde + NADH + H+ (R01773, EC 1.1.1.3). Catalysed by homoserine dehydrogenase: Dshi_2273.
L-Homoserine <=> L-Aspartate 4-semialdehyde. L-Homoserine + NADP+ <=> L-Aspartate 4-semialdehyde + NADPH + H+ (R01775, EC 1.1.1.3). Catalysed by homoserine dehydrogenase: Dshi_2273.

The pathway described above: Lysine biosynthesis - Dinoroseobacter shibae
KEGG pathway dsh00300
Class: Metabolism > Amino acid metabolism

Modules complete in this genome:
Lysine biosynthesis, succinyl-DAP pathway, aspartate => lysine (M00016)
